Organism: Helianthus annuus
Source: SunflowerCyc enzyme list, placed on PMN pathways by enzyme name (computationally predicted pathway/genome database)

Reactions in order:
1. 1-18:1-2-16:0-monogalactosyldiacylglycerol + dioxygen + 2 reduced ferredoxin [iron-sulfur] cluster + 2 H+ => 1-18:2-2-16:0-monogalactosyldiacylglycerol + 2 H2O + 2 oxidized ferredoxin [iron-sulfur] cluster (EC 1.14.19.23)
   no enzyme is linked to this step in the database
2. 1-18:2-2-16:0-monogalactosyldiacylglycerol + dioxygen + 2 reduced ferredoxin [iron-sulfur] cluster + 2 H+ => 1-18:3-2-16:0-monogalactosyldiacylglycerol + 2 H2O + 2 oxidized ferredoxin [iron-sulfur] cluster (EC 1.14.19.35)
   no enzyme is linked to this step in the database
3. 1-18:3-2-16:0-monogalactosyldiacylglycerol + dioxygen + 2 reduced ferredoxin [iron-sulfur] cluster + 2 H+ => 1-18:3-2-16:1-monogalactosyldiacylglycerol + 2 H2O + 2 oxidized ferredoxin [iron-sulfur] cluster (EC 1.14.19.42)
   enzyme: 1-18:3-2-16:0-monogalactosyldiacylglycerol desaturase, encoded by HanXRQChr10g0302271, HanXRQChr07g0189561, HanXRQChr04g0097501, HanXRQChr04g0097621, HanXRQChr04g0098981, HanXRQChr04g0097631, HanXRQChr04g0116291, HanXRQChr06g0169171, HanXRQChr15g0486211, HanXRQChr02g0033341, HanXRQChr02g0033381, HanXRQChr02g0036101, HanXRQChr02g0037581, HanXRQChr02g0033291, HanXRQChr02g0033331, HanXRQChr02g0033351, HanXRQChr02g0037601, HanXRQChr02g0033371, HanXRQChr02g0035671, HanXRQChr10g0302891, HanXRQChr10g0302291, HanXRQChr10g0286431, HanXRQChr10g0302241
4. 1-18:2-2-16:0-monogalactosyldiacylglycerol + dioxygen + 2 reduced ferredoxin [iron-sulfur] cluster + 2 H+ => 1-18:2-2-16:1-monogalactosyldiacylglycerol + 2 H2O + 2 oxidized ferredoxin [iron-sulfur] cluster (EC 1.14.19.42)
   enzyme: 1-18:2-2-16:0-monogalactosyldiacylglycerol desaturase, encoded by HanXRQChr10g0302271, HanXRQChr07g0189561, HanXRQChr04g0097501, HanXRQChr04g0097621, HanXRQChr04g0097511, HanXRQChr04g0098981, HanXRQChr04g0097631, HanXRQChr04g0116291, HanXRQChr06g0169171, HanXRQChr15g0486211, HanXRQChr02g0033341, HanXRQChr02g0033381, HanXRQChr02g0036101, HanXRQChr02g0037581, HanXRQChr02g0033291, HanXRQChr02g0033331, HanXRQChr02g0033351, HanXRQChr02g0037601, HanXRQChr02g0033371, HanXRQChr02g0035671, HanXRQChr10g0302891, HanXRQChr10g0302291, HanXRQChr10g0286431, HanXRQChr10g0302241
   follows step 1
5. 1-18:1-2-16:0-monogalactosyldiacylglycerol + dioxygen + 2 reduced ferredoxin [iron-sulfur] cluster + 2 H+ => 1-18:1-2-16:1-monogalactosyldiacylglycerol + 2 H2O + 2 oxidized ferredoxin [iron-sulfur] cluster (EC 1.14.19.42)
   enzyme: 1-18:1-2-16:0-monogalactosyldiacylglycerol desaturase, encoded by HanXRQChr10g0302271, HanXRQChr07g0189561, HanXRQChr04g0097501, HanXRQChr04g0097621, HanXRQChr04g0097511, HanXRQChr04g0098981, HanXRQChr04g0097631, HanXRQChr04g0116291, HanXRQChr06g0169171, HanXRQChr15g0486211, HanXRQChr02g0033341, HanXRQChr02g0033381, HanXRQChr02g0036101, HanXRQChr02g0037581, HanXRQChr02g0033291, HanXRQChr02g0033331, HanXRQChr02g0033351, HanXRQChr02g0037601, HanXRQChr02g0033371, HanXRQChr02g0035671, HanXRQChr10g0302891, HanXRQChr10g0302291, HanXRQChr10g0286431, HanXRQChr10g0302241
6. 1-18:1-2-16:1-monogalactosyldiacylglycerol + dioxygen + 2 reduced ferredoxin [iron-sulfur] cluster + 2 H+ => 1-18:2-2-16:1-monogalactosyldiacylglycerol + 2 H2O + 2 oxidized ferredoxin [iron-sulfur] cluster (EC 1.14.19.23)
   no enzyme is linked to this step in the database
7. 1-18:2-2-16:1-monogalactosyldiacylglycerol + dioxygen + 2 reduced ferredoxin [iron-sulfur] cluster + 2 H+ => 1-18:3-2-16:1-monogalactosyldiacylglycerol + 2 H2O + 2 oxidized ferredoxin [iron-sulfur] cluster (EC 1.14.19.35)
   no enzyme is linked to this step in the database
   follows step 4
8. 1-18:3-2-16:1-monogalactosyldiacylglycerol + dioxygen + 2 reduced ferredoxin [iron-sulfur] cluster + 2 H+ => 1-18:3-2-16:2-monogalactosyldiacylglycerol + 2 H2O + 2 oxidized ferredoxin [iron-sulfur] cluster (EC 1.14.19.23)
   no enzyme is linked to this step in the database
   follows step 3
9. 1-18:1-2-16:1-monogalactosyldiacylglycerol + dioxygen + 2 reduced ferredoxin [iron-sulfur] cluster + 2 H+ => 1-18:1-2-16:2-monogalactosyldiacylglycerol + 2 H2O + 2 oxidized ferredoxin [iron-sulfur] cluster (EC 1.14.19.23)
   no enzyme is linked to this step in the database
   follows step 5
10. 1-18:1-2-16:2-monogalactosyldiacylglycerol + dioxygen + 2 reduced ferredoxin [iron-sulfur] cluster + 2 H+ => 1-18:2-2-16:2-monogalactosyldiacylglycerol + 2 H2O + 2 oxidized ferredoxin [iron-sulfur] cluster (EC 1.14.19.23)
   no enzyme is linked to this step in the database
11. 1-18:2-2-16:2-monogalactosyldiacylglycerol + dioxygen + 2 reduced ferredoxin [iron-sulfur] cluster + 2 H+ => 1-18:3-2-16:2-monogalactosyldiacylglycerol + 2 H2O + 2 oxidized ferredoxin [iron-sulfur] cluster (EC 1.14.19.35)
   no enzyme is linked to this step in the database
12. 1-18:3-2-16:2-monogalactosyldiacylglycerol + dioxygen + 2 reduced ferredoxin [iron-sulfur] cluster + 2 H+ => 1-18:3-2-16:3-monogalactosyldiacylglycerol + 2 H2O + 2 oxidized ferredoxin [iron-sulfur] cluster (EC 1.14.19.35)
   no enzyme is linked to this step in the database
   follows step 8
13. 1-18:1-2-16:2-monogalactosyldiacylglycerol + dioxygen + 2 reduced ferredoxin [iron-sulfur] cluster + 2 H+ => 1-18:1-2-16:3-monogalactosyldiacylglycerol + 2 H2O + 2 oxidized ferredoxin [iron-sulfur] cluster (EC 1.14.19.35)
   no enzyme is linked to this step in the database
   follows step 9
14. 1-18:1-2-16:3-monogalactosyldiacylglycerol + dioxygen + 2 reduced ferredoxin [iron-sulfur] cluster + 2 H+ => 1-18:2-2-16:3-monogalactosyldiacylglycerol + 2 H2O + 2 oxidized ferredoxin [iron-sulfur] cluster (EC 1.14.19.23)
   no enzyme is linked to this step in the database
15. 1-18:2-2-16:1-monogalactosyldiacylglycerol + dioxygen + 2 reduced ferredoxin [iron-sulfur] cluster + 2 H+ => 1-18:2-2-16:2-monogalactosyldiacylglycerol + 2 H2O + 2 oxidized ferredoxin [iron-sulfur] cluster (EC 1.14.19.23)
   no enzyme is linked to this step in the database
   follows step 4
16. 1-18:2-2-16:2-monogalactosyldiacylglycerol + dioxygen + 2 reduced ferredoxin [iron-sulfur] cluster + 2 H+ => 1-18:2-2-16:3-monogalactosyldiacylglycerol + 2 H2O + 2 oxidized ferredoxin [iron-sulfur] cluster (EC 1.14.19.35)
   no enzyme is linked to this step in the database
   follows step 10
17. 1-18:2-2-16:3-monogalactosyldiacylglycerol + dioxygen + 2 reduced ferredoxin [iron-sulfur] cluster + 2 H+ => 1-18:3-2-16:3-monogalactosyldiacylglycerol + 2 H2O + 2 oxidized ferredoxin [iron-sulfur] cluster (EC 1.14.19.35)
   no enzyme is linked to this step in the database
   follows step 14
18. 1-18:2-2-18:2-monogalactosyldiacylglycerol + dioxygen + 2 reduced ferredoxin [iron-sulfur] cluster + 2 H+ => 1-18:3-2-18:2-monogalactosyldiacylglycerol + 2 H2O + 2 oxidized ferredoxin [iron-sulfur] cluster (EC 1.14.19.35)
   no enzyme is linked to this step in the database
19. 1-18:3-2-18:2-monogalactosyldiacylglycerol + dioxygen + 2 reduced ferredoxin [iron-sulfur] cluster + 2 H+ => 1-18:3-2-18:3-monogalactosyldiacylglycerol + 2 H2O + 2 oxidized ferredoxin [iron-sulfur] cluster (EC 1.14.99.35)
   no enzyme is linked to this step in the database
20. 1-18:2-2-18:2-monogalactosyldiacylglycerol + dioxygen + 2 reduced ferredoxin [iron-sulfur] cluster + 2 H+ => 1-18:2-2-18:3-monogalactosyldiacylglycerol + 2 H2O + 2 oxidized ferredoxin [iron-sulfur] cluster (EC 1.14.19.35)
   no enzyme is linked to this step in the database
21. 1-18:2-2-18:3-monogalactosyldiacylglycerol + dioxygen + 2 reduced ferredoxin [iron-sulfur] cluster + 2 H+ => 1-18:3-2-18:3-monogalactosyldiacylglycerol + 2 H2O + 2 oxidized ferredoxin [iron-sulfur] cluster (EC 1.14.19.35)
   no enzyme is linked to this step in the database
22. 1-18:1-2-16:0-digalactosyldiacylglycerol + dioxygen + 2 reduced ferredoxin [iron-sulfur] cluster + 2 H+ => 1-18:2-2-16:0-digalactosyldiacylglycerol + 2 H2O + 2 oxidized ferredoxin [iron-sulfur] cluster (EC 1.14.19.23)
   no enzyme is linked to this step in the database
23. 1-18:2-2-16:0-digalactosyldiacylglycerol + dioxygen + a reduced two electron carrier => 1-18:3-2-16:0-digalactosyldiacylglycerol + 2 H2O + an oxidized electron carrier (EC 1.14.19.35)
   no enzyme is linked to this step in the database
24. 1-18:2-2-18:2-digalactosyldiacylglycerol + dioxygen + 2 reduced ferredoxin [iron-sulfur] cluster + 2 H+ => 1-18:2-2-18:3-digalactosyldiacylglycerol + 2 H2O + 2 oxidized ferredoxin [iron-sulfur] cluster (EC 1.14.19.35)
   no enzyme is linked to this step in the database
25. 1-18:2-2-18:3-digalactosyldiacylglycerol + dioxygen + 2 reduced ferredoxin [iron-sulfur] cluster + 2 H+ => 1-18:3-2-18:3-digalactosyldiacylglycerol + 2 H2O + 2 oxidized ferredoxin [iron-sulfur] cluster (EC 1.14.19.35)
   no enzyme is linked to this step in the database
26. 1-18:2-2-18:2-digalactosyldiacylglycerol + dioxygen + 2 reduced ferredoxin [iron-sulfur] cluster + 2 H+ => 1-18:3-2-18:2-digalactosyldiacylglycerol + 2 H2O + 2 oxidized ferredoxin [iron-sulfur] cluster (EC 1.14.19.35)
   no enzyme is linked to this step in the database
27. 1-18:3-2-18:2-digalactosyldiacylglycerol + dioxygen + 2 reduced ferredoxin [iron-sulfur] cluster + 2 H+ => 1-18:3-2-18:3-digalactosyldiacylglycerol + 2 H2O + 2 oxidized ferredoxin [iron-sulfur] cluster (EC 1.14.19.35)
   no enzyme is linked to this step in the database
28. 1-16:0-2-18:2-digalactosyldiacylglycerol + dioxygen + 2 reduced ferredoxin [iron-sulfur] cluster + 2 H+ => 1-16:0-2-18:3-digalactosyldiacylglycerol + 2 H2O + 2 oxidized ferredoxin [iron-sulfur] cluster (EC 1.14.19.35)
   no enzyme is linked to this step in the database

Genes (24): HanXRQChr10g0302271, HanXRQChr07g0189561, HanXRQChr04g0097501, HanXRQChr04g0097621, HanXRQChr04g0098981, HanXRQChr04g0097631, HanXRQChr04g0116291, HanXRQChr06g0169171, HanXRQChr15g0486211, HanXRQChr02g0033341, HanXRQChr02g0033381, HanXRQChr02g0036101, HanXRQChr02g0037581, HanXRQChr02g0033291, HanXRQChr02g0033331, HanXRQChr02g0033351, HanXRQChr02g0037601, HanXRQChr02g0033371, HanXRQChr02g0035671, HanXRQChr10g0302891, HanXRQChr10g0302291, HanXRQChr10g0286431, HanXRQChr10g0302241, HanXRQChr04g0097511

The pathway described above is: glycolipid desaturation

Identifier: PWY-782
Synonyms: fatty acid desaturation; polyunsaturated glycolipid biosynthesis
Pathway class: Glycolipid Biosynthesis
Linked pathways: 1-18:2-2-18:2-monogalactosyldiacylglycerol -> galactolipid biosynthesis I; 1-16:0-2-18:2-digalactosyldiacylglycerol -> galactolipid biosynthesis I; 1-18:1-2-16:0-digalactosyldiacylglycerol -> galactolipid biosynthesis I; 1-18:2-2-18:2-digalactosyldiacylglycerol -> galactolipid biosynthesis I; 1-18:1-2-16:0-monogalactosyldiacylglycerol -> galactolipid biosynthesis I
Evidence in the reference record: computational

Summary (from the reference record of this pathway):
Fatty acids constitute a major component of plant membranes in the form of glycerolipids, mainly phosphoglycerolipids and glycosylglycerolipids. The majority of them have C16 or C18 carbon chains and are attached to the sn-1 and sn-2 positions of the glycerol backbone. In Arabidopsis, the major fatty acids are C16:0, C16:1, C16:2, C16:3, C18:1, C18:2, and C18:3. Unsaturated fatty acids are significant to membrane functions such as photosynthesis and cold tolerance. C16:3 and C18:3 together make up more than 90% of the fatty acid content of monogalactosyldiacylglycerol (MGDG), a major glycosylglycerolipid of leaf chloroplast membranes. C18:1 is desaturated from C18:0 in the form of stearoyl-ACP (oleate biosynthesis I (plants)) and is subsequently incorporated into glycerolipids. The rest of the unsaturated fatty acids, C16:1, C16:2, C16:3, C18:2 and C18:3, on the other hand, are desaturated from C16:0 or C18:1 after C16:0 and C18:1 are incorporated into glycerolipids. These latter desaturation processes are catalyzed by membrane-bound fatty acid desaturases, and occur in chloroplasts and ER. Fatty acid desaturation is best studied in Arabidopsis using desaturase mutants. The depicted glycosylglyceride desaturation pathway illustrates the biosynthesis of 18:3-16:3-MGDG and 18:3-18:3-DGDG, the two most abundant glycosylglycerolipid found in chloroplast membranes. It is noteworthy that desaturation occurs on both sn-1 and sn-2 acyl chains, and that the order of the desaturation steps on one chain versus the other is not known. Here, all the possible steps are presented.
